Organism: Ophiobolus disseminans. Proteins placed by automatic annotation (unreviewed entries).

Sub-pathway: alpha-D-mannose 1-phosphate from D-fructose 6-phosphate
Step 1 of 2: mannose-6-phosphate isomerase (EC 5.3.1.8). Genes: CC86DRAFT_373333 (A0A6A6ZM36), CC86DRAFT_172471 (A0A6A7A8W3)
  D-mannose 6-phosphate = D-fructose 6-phosphate [RHEA:12356]
Step 2 of 2: phosphomannomutase (EC 5.4.2.8). Genes: CC86DRAFT_279775 (A0A6A7AHC3)
  alpha-D-mannose 1-phosphate = D-mannose 6-phosphate [RHEA:11140]

Sub-pathway: GDP-alpha-D-mannose from alpha-D-mannose 1-phosphate (GTP route)
Step 1 of 1: mannose-1-phosphate guanylyltransferase (EC 2.7.7.13). Genes: CC86DRAFT_391462 (A0A6A7ACY4)
  alpha-D-mannose 1-phosphate + GTP + H(+) = GDP-alpha-D-mannose + diphosphate [RHEA:15229]

Pathway: GDP-alpha-D-mannose biosynthesis (nucleotide-sugar biosynthesis) in Ophiobolus disseminans.
